A KEGG organism pathway
Organism: Clavibacter seminis (Prokaryotes > Bacteria > Actinomycetota > Clavibacter)
Projected from a reference pathway through KEGG orthologs, so not all of it need apply to this organism.
Only part of this genome's gene assignments is listed here.

[Genes]
* KYT88_09755: 3-deoxy-7-phosphoheptulonate synthase class II [K01626; EC 2.5.1.54]
* KYT88_09190: anthranilate synthase component I [K01657; EC 4.1.3.27]
* KYT88_07325: long-chain fatty acid--CoA ligase [K01897; EC 6.2.1.3]
* KYT88_07345: long-chain fatty acid--CoA ligase [K01897; EC 6.2.1.3]
* KYT88_09770: long-chain fatty acid--CoA ligase [K01897; EC 6.2.1.3]
* KYT88_12510: long-chain fatty acid--CoA ligase [K01897; EC 6.2.1.3]
* KYT88_13335: ABC transporter ATP-binding protein [K01995]
* secA (KYT88_05465): preprotein translocase subunit SecA [K03070; EC 7.4.2.8]
* secE (KYT88_14565): preprotein translocase subunit SecE [K03073]
* secG (KYT88_09055): preprotein translocase subunit SecG [K03075]
* secY (KYT88_13505): preprotein translocase subunit SecY [K03076]
* ffh (KYT88_07070): signal recognition particle subunit SRP54 [K03106; EC 3.6.5.4]
* ftsY (KYT88_07065): fused signal recognition particle receptor [K03110]
* yajC (KYT88_09420): preprotein translocase subunit YajC [K03210]
* yidC (KYT88_02545): YidC/Oxa1 family membrane protein insertase [K03217]
* yidC (KYT88_15600): YidC/Oxa1 family membrane protein insertase [K03217]
* KYT88_08240: ATP-binding cassette domain-containing protein [K10823]
* ribD (KYT88_05010): diaminohydroxyphosphoribosylaminopyrimidine deaminase / 5-amino-6-(5-phosphoribosylamino)uracil reductase [K11752; EC 3.5.4.26, 1.1.1.193]

Name of this pathway: Quorum sensing - Clavibacter seminis
KEGG pathway csei02024
Class: Cellular Processes > Cellular community - prokaryotes

Quorum sensing (QS) is a regulatory system that allows bacteria to share information about cell density and adjust gene expression accordingly. All QS bacteria produce and release chemical signal molecules called autoinducers (AIs) that increase in concentration as a function of cell density. The most commonly studied AIs belong to one of the following three categories: acylated homoserine lactones, also referred to as AI-1, used by Gram-negative bacteria; peptide signals, used by Gram-positive bacteria; and AI-2, used by both Gram-negative and Gram-positive bacteria. QS can be divided into at least 4 steps: production of AIs by the bacterial cell; release of AIs, either actively or passively, into the surrounding environment; recognition of AIs by specific receptors; and leading to changes in gene regulation once they exceed a threshold concentration. The processes controlled by QS include virulence, competence, conjugation, antibiotic production, motility, sporulation, and biofilm formation.
